Organism: Psychromonas ingrahamii 37. Proteins placed by automatic annotation (unreviewed entries).

Sub-pathway: AMP from IMP
Step 2 of 2: adenylosuccinate lyase (EC 4.3.2.2). Genes: Ping_0961 (A1STI7)
  (2S)-2-[5-amino-1-(5-phospho-beta-D-ribosyl)imidazole-4-carboxamido]succinate = 5-amino-1-(5-phospho-beta-D-ribosyl)imidazole-4-carboxamide + fumarate [RHEA:23920]
  N(6)-(1,2-dicarboxyethyl)-AMP = fumarate + AMP [RHEA:16853]

Pathway: AMP biosynthesis via de novo pathway (purine metabolism) in Psychromonas ingrahamii 37.
